A KEGG organism pathway
Organism: Flavobacterium pectinovorum (Prokaryotes > Bacteria > Bacteroidota > Flavobacterium)
The steps and any description are KEGG's general ones. This genome's genes are matched to them by orthology.

Genes:
- eno (Q1W71_13725): phosphopyruvate hydratase [K01689; EC 4.2.1.11]
- Q1W71_19470: polyribonucleotide nucleotidyltransferase [K00962; EC 2.7.7.8]
- Q1W71_00320: DEAD/DEAH box helicase [K11927; EC 5.6.2.7]
- Q1W71_08860: DEAD/DEAH box helicase [K11927; EC 5.6.2.7]
- rnr (Q1W71_17315): ribonuclease R [K12573; EC 3.1.13.1]
- Q1W71_00070: DEAD/DEAH box helicase [K05592; EC 5.6.2.7]
- Q1W71_01105: DEAD/DEAH box helicase [K05592; EC 5.6.2.7]
- recQ (Q1W71_05030): DNA helicase RecQ [K03654; EC 5.6.2.4]
- Q1W71_12655: ATP-dependent DNA helicase RecQ [K03654; EC 5.6.2.4]
- recQ (Q1W71_13340): DNA helicase RecQ [K03654; EC 5.6.2.4]
- rho (Q1W71_09475): transcription termination factor Rho [K03628]
- rny (Q1W71_12575): ribonuclease Y [K18682; EC 3.1.-.-]
- pfkA (Q1W71_08950): 6-phosphofructokinase [K00850; EC 2.7.1.11]
- dnaK (Q1W71_01225): molecular chaperone DnaK [K04043]
- groL (Q1W71_21485): chaperonin GroEL [K04077; EC 5.6.1.7]
- ppk1 (Q1W71_05445): polyphosphate kinase 1 [K00937; EC 2.7.4.1]
- ppk1 (Q1W71_08655): polyphosphate kinase 1 [K00937; EC 2.7.4.1]

Name of this pathway: RNA degradation - Flavobacterium pectinovorum
KEGG pathway fpec03018
Class: Genetic Information Processing > Folding, sorting and degradation

The correct processing, quality control and turnover of cellular RNA molecules are critical to many aspects in the expression of genetic information. In eukaryotes, two major pathways of mRNA decay exist and both pathways are initiated by poly(A) shortening of the mRNA. In the 5' to 3' pathway, this is followed by decapping which then permits the 5' to 3' exonucleolytic degradation of transcripts. In the 3' to 5' pathway, the exosome, a large multisubunit complex, plays a key role. The exosome exists in archaeal cells, too. In bacteria, endoribonuclease E, a key enzyme involved in RNA decay and processing, organizes a protein complex called degradosome. RNase E or R interacts with the phosphate-dependent exoribonuclease polynucleotide phosphorylase, DEAD-box helicases, and additional factors in the RNA-degrading complex.
